# Aqcoe6G066000 targets

Organism: Aquilegia coerulea
Source: PlantRegMap
Method: promoter scan with the factor's binding motif, no further support

Genes with the motif in their promoter (541):
Aqcoe2G418700, Aqcoe2G165700, Aqcoe6G185800, Aqcoe7G005500, Aqcoe4G131600, Aqcoe6G256000, Aqcoe3G084400, Aqcoe4G308200, Aqcoe2G106100, Aqcoe6G077600, Aqcoe3G230300, Aqcoe3G268700, Aqcoe0017s0010, Aqcoe2G007200, Aqcoe6G263800, Aqcoe5G456900, Aqcoe5G079000, Aqcoe4G014800, Aqcoe1G403100, Aqcoe7G100800, Aqcoe5G081000, Aqcoe5G397200, Aqcoe2G434000, Aqcoe5G384800, Aqcoe5G013400,
Aqcoe5G345200, Aqcoe7G327700, Aqcoe5G232600, Aqcoe1G362500, Aqcoe5G030800, Aqcoe2G354100, Aqcoe3G224600, Aqcoe1G007800, Aqcoe6G102400, Aqcoe1G442500, Aqcoe1G423900, Aqcoe4G238200, Aqcoe5G018100, Aqcoe1G259200, Aqcoe3G140800, Aqcoe4G211500, Aqcoe2G301100, Aqcoe1G043300, Aqcoe5G066600, Aqcoe7G065300, Aqcoe6G260400, Aqcoe5G230100, Aqcoe4G309100, Aqcoe5G244800, Aqcoe2G142900,
Aqcoe4G062800, Aqcoe7G436600, Aqcoe0247s0003, Aqcoe5G068400, Aqcoe5G070100, Aqcoe2G389700, Aqcoe5G162400, Aqcoe6G138200, Aqcoe1G135200, Aqcoe7G229300, Aqcoe5G001500, Aqcoe7G143900, Aqcoe6G272900, Aqcoe5G447200, Aqcoe3G268900, Aqcoe5G271400, Aqcoe6G100400, Aqcoe2G019200, Aqcoe1G240100, Aqcoe1G352700, Aqcoe4G112400, Aqcoe6G252000, Aqcoe5G410700, Aqcoe3G356600, Aqcoe3G338500,
Aqcoe1G185400, Aqcoe5G246100, Aqcoe7G413100, Aqcoe5G331600, Aqcoe4G306500, Aqcoe5G383000, Aqcoe1G460500, Aqcoe1G394200, Aqcoe1G117000, Aqcoe7G136800, Aqcoe0680s0001, Aqcoe7G277200, Aqcoe1G467200, Aqcoe5G466400, Aqcoe5G287900, Aqcoe5G060800, Aqcoe3G039800, Aqcoe5G024000, Aqcoe6G091700, Aqcoe4G279400, Aqcoe6G169600, Aqcoe1G312000, Aqcoe3G193700, Aqcoe5G313200, Aqcoe1G410800,
Aqcoe7G103500, Aqcoe4G215200, Aqcoe4G113800, Aqcoe4G303900, Aqcoe5G066100, Aqcoe2G008200, Aqcoe7G085000, Aqcoe5G060600, Aqcoe1G269900, Aqcoe6G132500, Aqcoe7G174600, Aqcoe3G127900, Aqcoe1G070800, Aqcoe4G064700, Aqcoe1G190800, Aqcoe3G404600, Aqcoe4G212400, Aqcoe1G450300, Aqcoe7G198300, Aqcoe4G129400, Aqcoe7G406200, Aqcoe4G000300, Aqcoe7G311000, Aqcoe1G454900, Aqcoe0082s0001,
Aqcoe2G104800, Aqcoe1G459500, Aqcoe5G130500, Aqcoe5G037800, Aqcoe3G165600, Aqcoe2G220000, Aqcoe2G327700, Aqcoe6G285100, Aqcoe4G113600, Aqcoe5G101500, Aqcoe5G160900, Aqcoe7G279600, Aqcoe1G092700, Aqcoe2G391300, Aqcoe3G073700, Aqcoe4G222800, Aqcoe5G092200, Aqcoe1G060500, Aqcoe2G375800, Aqcoe3G413400, Aqcoe4G195300, Aqcoe3G385300, Aqcoe7G016400, Aqcoe7G129700, Aqcoe5G195500,
Aqcoe1G054400, Aqcoe4G194000, Aqcoe4G167800, Aqcoe2G158500, Aqcoe5G257200, Aqcoe1G455100, Aqcoe3G013800, Aqcoe1G427800, Aqcoe2G287000, Aqcoe1G479700, Aqcoe7G246700, Aqcoe7G351200, Aqcoe7G271300, Aqcoe6G135600, Aqcoe5G393100, Aqcoe6G205200, Aqcoe1G053200, Aqcoe1G035500, Aqcoe7G052700, Aqcoe1G075400, Aqcoe5G321900, Aqcoe4G129100, Aqcoe1G100900, Aqcoe2G377300, Aqcoe1G439800,
Aqcoe6G263100, Aqcoe1G078600, Aqcoe6G243600, Aqcoe3G037500, Aqcoe1G318700, Aqcoe5G104300, Aqcoe6G278800, Aqcoe2G389600, Aqcoe3G437600, Aqcoe1G086100, Aqcoe1G175100, Aqcoe2G095800, Aqcoe5G226400, Aqcoe7G177900, Aqcoe6G070900, Aqcoe2G256500, Aqcoe1G005700, Aqcoe7G261500, Aqcoe2G073600, Aqcoe6G020000, Aqcoe4G064200, Aqcoe3G427100, Aqcoe5G234800, Aqcoe6G211700, Aqcoe1G366900,
Aqcoe1G371200, Aqcoe2G205300, Aqcoe1G206700, Aqcoe4G177000, Aqcoe4G144100, Aqcoe2G267400, Aqcoe1G059100, Aqcoe2G195200, Aqcoe1G319700, Aqcoe5G340700, Aqcoe7G168600, Aqcoe1G156400, Aqcoe3G384500, Aqcoe6G206300, Aqcoe6G214000, Aqcoe7G383000, Aqcoe1G371100, Aqcoe5G038300, Aqcoe4G209600, Aqcoe6G098500, Aqcoe6G071600, Aqcoe1G222500, Aqcoe5G097200, Aqcoe3G404000, Aqcoe1G109100,
Aqcoe2G057500, Aqcoe7G412900, Aqcoe2G243000, Aqcoe7G287100, Aqcoe2G175300, Aqcoe1G128600, Aqcoe5G216900, Aqcoe5G162300, Aqcoe6G015400, Aqcoe7G100700, Aqcoe7G433900, Aqcoe3G028000, Aqcoe3G151900, Aqcoe2G222700, Aqcoe3G018200, Aqcoe3G186300, Aqcoe2G075200, Aqcoe7G038300, Aqcoe2G192200, Aqcoe5G165000, Aqcoe2G095700, Aqcoe5G279900, Aqcoe5G227100, Aqcoe7G036300, Aqcoe1G244300,
Aqcoe1G059200, Aqcoe1G391200, Aqcoe1G021300, Aqcoe1G040800, Aqcoe4G282500, Aqcoe1G063000, Aqcoe3G443700, Aqcoe5G354800, Aqcoe4G151100, Aqcoe2G229700, Aqcoe4G129600, Aqcoe7G384900, Aqcoe1G215300, Aqcoe3G429300, Aqcoe1G376700, Aqcoe2G256400, Aqcoe7G261300, Aqcoe3G354900, Aqcoe7G443700, Aqcoe3G025600, Aqcoe5G203300, Aqcoe3G069700, Aqcoe3G337400, Aqcoe6G081500, Aqcoe3G049700,
Aqcoe3G015000, Aqcoe1G178300, Aqcoe5G079200, Aqcoe6G117200, Aqcoe6G322500, Aqcoe5G465200, Aqcoe1339s0001, Aqcoe3G412700, Aqcoe2G272500, Aqcoe7G131600, Aqcoe1G406600, Aqcoe2G066900, Aqcoe1G070300, Aqcoe5G001600, Aqcoe2G191500, Aqcoe2G240500, Aqcoe5G378600, Aqcoe1G487500, Aqcoe3G139400, Aqcoe3G228100, Aqcoe1G066000, Aqcoe4G313100, Aqcoe6G102700, Aqcoe4G003000, Aqcoe7G420800,
Aqcoe3G234500, Aqcoe5G162900, Aqcoe1G230100, Aqcoe3G079100, Aqcoe6G265900, Aqcoe5G403700, Aqcoe2G081700, Aqcoe3G014800, Aqcoe2G180300, Aqcoe7G326800, Aqcoe1G300900, Aqcoe3G272000, Aqcoe6G277300, Aqcoe1G057900, Aqcoe4G143300, Aqcoe7G125300, Aqcoe7G167900, Aqcoe7G390900, Aqcoe6G303800, Aqcoe5G411900, Aqcoe5G152000, Aqcoe6G258000, Aqcoe4G091100, Aqcoe2G075100, Aqcoe1G144300,
Aqcoe3G341600, Aqcoe5G219400, Aqcoe2G048600, Aqcoe5G144300, Aqcoe7G372600, Aqcoe6G147400, Aqcoe1G263500, Aqcoe2G113200, Aqcoe1G165200, Aqcoe1G312500, Aqcoe3G228400, Aqcoe1G125900, Aqcoe4G168900, Aqcoe1G490000, Aqcoe3G348800, Aqcoe4G082600, Aqcoe4G063600, Aqcoe6G251300, Aqcoe7G440700, Aqcoe1G206400, Aqcoe1G065600, Aqcoe4G050300, Aqcoe2G197400, Aqcoe5G230000, Aqcoe2G096800,
Aqcoe7G098500, Aqcoe4G191800, Aqcoe5G378700, Aqcoe6G073200, Aqcoe7G435500, Aqcoe4G283400, Aqcoe7G407100, Aqcoe3G437000, Aqcoe1G035200, Aqcoe5G302900, Aqcoe2G047800, Aqcoe7G242700, Aqcoe4G283200, Aqcoe2G134400, Aqcoe2G286400, Aqcoe2G210500, Aqcoe2G434100, Aqcoe2G039000, Aqcoe3G388300, Aqcoe1G058500, Aqcoe3G159900, Aqcoe5G243700, Aqcoe6G037700, Aqcoe6G305000, Aqcoe5G048100,
Aqcoe6G264100, Aqcoe2G195300, Aqcoe6G298000, Aqcoe6G051400, Aqcoe2G220900, Aqcoe3G418800, Aqcoe1G497100, Aqcoe4G050200, Aqcoe7G372700, Aqcoe2G014800, Aqcoe5G153000, Aqcoe5G354400, Aqcoe3G271900, Aqcoe6G320200, Aqcoe7G132300, Aqcoe3G169300, Aqcoe6G185600, Aqcoe4G245900, Aqcoe1G083200, Aqcoe2G109700, Aqcoe5G404900, Aqcoe3G363100, Aqcoe3G079000, Aqcoe7G251600, Aqcoe3G412800,
Aqcoe5G137800, Aqcoe1G435500, Aqcoe3G283300, Aqcoe3G097000, Aqcoe5G208600, Aqcoe2G222000, Aqcoe5G371700, Aqcoe4G111900, Aqcoe6G145200, Aqcoe5G181800, Aqcoe1G363200, Aqcoe6G154000, Aqcoe6G308200, Aqcoe4G283700, Aqcoe7G263600, Aqcoe7G404200, Aqcoe5G072400, Aqcoe7G276500, Aqcoe3G370500, Aqcoe2G200500, Aqcoe1G320500, Aqcoe6G032500, Aqcoe1G053300, Aqcoe7G339900, Aqcoe6G218400,
Aqcoe6G071000, Aqcoe7G085200, Aqcoe2G177400, Aqcoe5G364200, Aqcoe4G128400, Aqcoe1G470200, Aqcoe6G025200, Aqcoe7G254700, Aqcoe7G345800, Aqcoe5G356300, Aqcoe7G244100, Aqcoe1G161300, Aqcoe3G075200, Aqcoe7G008600, Aqcoe1G198700, Aqcoe2G201300, Aqcoe1G419300, Aqcoe5G236700, Aqcoe2G259600, Aqcoe7G225600, Aqcoe6G080400, Aqcoe6G061700, Aqcoe3G062800, Aqcoe2G198400, Aqcoe1G442300,
Aqcoe1G288100, Aqcoe5G140000, Aqcoe3G152000, Aqcoe2G256100, Aqcoe3G099100, Aqcoe4G245200, Aqcoe7G133100, Aqcoe1G479200, Aqcoe7G280900, Aqcoe1G021800, Aqcoe3G422700, Aqcoe2G338600, Aqcoe3G185100, Aqcoe2G230800, Aqcoe7G315200, Aqcoe7G226600, Aqcoe6G260600, Aqcoe5G345300, Aqcoe0009s0016, Aqcoe7G350300, Aqcoe5G082300, Aqcoe2G381900, Aqcoe7G410400, Aqcoe4G209700, Aqcoe7G282300,
Aqcoe3G126800, Aqcoe1G312400, Aqcoe4G249100, Aqcoe1G413400, Aqcoe2G140600, Aqcoe1G161200, Aqcoe2G338200, Aqcoe2G058500, Aqcoe2G056600, Aqcoe5G077800, Aqcoe3G383800, Aqcoe2G008600, Aqcoe7G171700, Aqcoe5G112700, Aqcoe2G015400, Aqcoe2G209800, Aqcoe7G022900, Aqcoe3G084600, Aqcoe5G264300, Aqcoe1G460600, Aqcoe3G348900, Aqcoe3G268400, Aqcoe5G187000, Aqcoe5G466600, Aqcoe1G174600,
Aqcoe5G137200, Aqcoe6G036400, Aqcoe5G234600, Aqcoe2G406900, Aqcoe6G177300, Aqcoe7G403600, Aqcoe1G092600, Aqcoe3G268300, Aqcoe1G065400, Aqcoe7G220500, Aqcoe5G203700, Aqcoe2G287100, Aqcoe4G287200, Aqcoe7G277100, Aqcoe4G139600, Aqcoe5G085100, Aqcoe6G090200, Aqcoe3G321100, Aqcoe5G014100, Aqcoe5G089700, Aqcoe2G274800, Aqcoe6G145300, Aqcoe1G008100, Aqcoe2G390900, Aqcoe5G423000,
Aqcoe7G024700, Aqcoe3G179200, Aqcoe1G140800, Aqcoe3G172200, Aqcoe1G379400, Aqcoe1G394900, Aqcoe4G048600, Aqcoe1G184600, Aqcoe3G370600, Aqcoe2G367300, Aqcoe5G426800, Aqcoe7G418000, Aqcoe7G232200, Aqcoe2G228200, Aqcoe2G385400, Aqcoe3G170400
